Organism: Spiroplasma kunkelii CR2-3x. Proteins placed by automatic annotation (unreviewed entries).

Sub-pathway: 5-phospho-alpha-D-ribose 1-diphosphate from D-ribose 5-phosphate (route I)
Step 1 of 1: ribose-phosphate diphosphokinase (EC 2.7.6.1). Genes: prs (SKUN_001500, A0A0K2JIV5)
  D-ribose 5-phosphate + ATP = 5-phospho-alpha-D-ribose 1-diphosphate + AMP + H(+) [RHEA:15609]

Pathway: 5-phospho-alpha-D-ribose 1-diphosphate biosynthesis (metabolic intermediate biosynthesis) in Spiroplasma kunkelii CR2-3x.
